MapMan bin: Phytohormone action > auxin > transport > auxin efflux transporter (ABCB19)
Species: Avicennia marina
Database: MapMan bin assignment (PLAZA 5.0)
Identifier: 11.2.4.3
Parent bin: Phytohormone action > auxin > transport

Genes assigned to this bin (3):
- MSTRG.3232
- MSTRG.23947
- MSTRG.15479
